Arginine and proline metabolism in Hahella ganghwensis DSM 17046
Subsystem of EMBL GEMs Hahella ganghwensis DSM 17046, a genome-scale metabolic model of Hahella ganghwensis DSM 17046. It holds 42 reactions and 40 genes.
The model file names no subsystems; reactions are grouped by the subsystem or pathway that their identifiers have in BiGG, VMH, KEGG or MetaCyc, so a group may be only a fragment of its pathway.

1. Acetylornithine deacetylase (ACODA), EC 3.5.1.16
   N2-Acetyl-L-ornithine + H2O -> Acetate + Ornithine  (cytosol)
   Genes: WP_020407940.1 or WP_020410657.1

2. Ornithine carbamoyltransferase (OCBT), EC 2.1.3.3
   Carbamoyl phosphate + Ornithine <-> L-Citrulline + H+ + Phosphate  (cytosol)
   Genes: WP_020409013.1

3. Argininosuccinate synthase (ARGSS), EC 6.3.4.5
   L-Aspartate + ATP + L-Citrulline -> AMP + N(omega)-(L-Arginino)succinate + H+ + Diphosphate  (cytosol)
   Genes: WP_026180008.1

4. Argininosuccinate lyase (ARGSL), EC 4.3.2.1
   N(omega)-(L-Arginino)succinate <-> L-Arginine + Fumarate  (cytosol)
   Genes: WP_020409970.1

5. Arginine decarboxylase (ARGDC), EC 4.1.1.19
   L-Arginine + H+ -> Agmatine + CO2  (cytosol)
   Genes: WP_020405895.1

6. L Arginine pyruvate transaminase (ARUH), EC 2.6.1.84
   L-Arginine + Pyruvate <-> L-Alanine + 2-Oxoarginine  (cytosol)
   Genes: WP_020409914.1

7. Oxoarginine decarboxylase (OARGDC), EC 4.1.1.75
   H+ + 2-Oxoarginine -> CO2 + 4-Guanidinobutanal  (cytosol)

8. 4 Guanidinobutanoate (GDBTALDH), EC 1.2.1.54
   H2O + NAD+ + 4-Guanidinobutanal -> 2 H+ + NADH + 4 Guanidinobutanoate  (cytosol)
   Genes: WP_020410881.1

9. 4-Guanidinobutanoate amidinohydrolase (GUDBUTNAH), EC 3.5.3.7
   H2O + 4 Guanidinobutanoate -> 4-Aminobutanoate + Urea  (cytosol)

10. 4-aminobutyrate transaminase (ABTA), EC 2.6.1.19
   4-Aminobutanoate + 2-Oxoglutarate -> L-Glutamate + Succinic semialdehyde  (cytosol)
   Genes: WP_020409014.1

11. N-acetylglutamate synthase (ACGS), EC 2.3.1.1
   Acetyl-CoA + L-Glutamate -> N-Acetyl-L-glutamate + CoA + H+  (cytosol)
   Genes: WP_020409320.1 or WP_020410658.1

12. Acetylglutamate kinase (ACGK), EC 2.7.2.8
   N-Acetyl-L-glutamate + ATP -> N-Acetyl-L-glutamyl 5-phosphate + ADP  (cytosol)
   Genes: WP_020410655.1

13. N-acetyl-g-glutamyl-phosphate reductase (AGPR), EC 1.2.1.38
   N-Acetyl-L-glutamate 5-semialdehyde + NADP+ + Phosphate <-> N-Acetyl-L-glutamyl 5-phosphate + H+ + NADPH  (cytosol)
   Genes: WP_020406086.1

14. Acetylornithine transaminase (ACOTA), EC 2.6.1.11
   N2-Acetyl-L-ornithine + 2-Oxoglutarate <-> N-Acetyl-L-glutamate 5-semialdehyde + L-Glutamate  (cytosol)
   Genes: WP_020405663.1 or WP_020409014.1

15. N-acetylornithine deacetylase (NACODA)
   N-Acetyl-L-glutamate 5-semialdehyde + H2O -> Acetate + L-Glutamate 5-semialdehyde  (cytosol)
   Genes: WP_020407940.1

16. L-glutamate 5-semialdehyde dehydratase (spontaneous) (G5SADs)
   L-Glutamate 5-semialdehyde -> 1-Pyrroline-5-carboxylate + H+ + H2O  (cytosol)
   Genes: none (spontaneous)

17. 1-pyrroline-5-carboxylate dehydrogenase (P5CD), EC 1.5.1.12
   1-Pyrroline-5-carboxylate + 2 H2O + NAD+ -> L-Glutamate + H+ + NADH  (cytosol)
   Genes: WP_020406180.1

18. Glutamate 5-kinase (GLU5K), EC 2.7.2.11
   ATP + L-Glutamate -> ADP + L-Glutamate 5-phosphate  (cytosol)
   Genes: WP_020410271.1

19. Glutamate-5-semialdehyde dehydrogenase (G5SD), EC 1.2.1.41
   L-Glutamate 5-phosphate + H+ + NADPH -> L-Glutamate 5-semialdehyde + NADP+ + Phosphate  (cytosol)
   Genes: WP_020409346.1

20. 2-keto-4-methylthiobutyrate transamination (UNK3), EC 2.6.1.5, 2.6.1.57
   L-Glutamate + 2-keto-4-methylthiobutyrate -> 2-Oxoglutarate + L-Methionine  (cytosol)
   Genes: WP_020406187.1

21. Ornithine transaminase (ORNTA), EC 2.6.1.13
   2-Oxoglutarate + Ornithine -> L-Glutamate + L-Glutamate 5-semialdehyde  (cytosol)
   Genes: WP_020405779.1 or WP_020409014.1

22. Putrescine Transaminase (PTRCTA), EC 2.6.1.82
   2-Oxoglutarate + Putrescine -> 4-Aminobutanal + L-Glutamate  (cytosol)
   Genes: WP_020405779.1

23. Succinylornithine transaminase (SOTA), EC 2.6.1.81
   2-Oxoglutarate + N2-Succinyl-L-ornithine -> L-Glutamate + N2-Succinyl-L-glutamate 5-semialdehyde  (cytosol)
   Genes: WP_020405663.1

24. Succinylglutamic semialdehyde dehydrogenase (SGSAD), EC 1.2.1.71
   H2O + NAD+ + N2-Succinyl-L-glutamate 5-semialdehyde -> 2 H+ + NADH + N2-Succinyl-L-glutamate  (cytosol)
   Genes: WP_020405660.1

25. Succinylglutamate desuccinylase (SGDS), EC 3.5.1.96
   H2O + N2-Succinyl-L-glutamate -> L-Glutamate + Succinate  (cytosol)
   Genes: WP_020410496.1

26. Pyrroline-5-carboxylate reductase (P5CR), EC 1.5.1.2
   1-Pyrroline-5-carboxylate + 2 H+ + NADPH -> NADP+ + L-Proline  (cytosol)
   Genes: WP_020406023.1

27. Proline dehydrogenase (PROD2), EC 1.5.99.8
   FAD + L-Proline -> 1-Pyrroline-5-carboxylate + FADH2 + H+  (cytosol)
   Genes: WP_020406180.1

28. Succinate-semialdehyde dehydrogenase (NAD) (SSALx), EC 1.2.1.24
   H2O + NAD+ + Succinic semialdehyde -> 2 H+ + NADH + Succinate  (cytosol)
   Genes: WP_020409588.1 or WP_020409884.1 or WP_020410891.1

29. Succinate-semialdehyde dehydrogenase (NADP) (SSALy), EC 1.2.1.79
   H2O + NADP+ + Succinic semialdehyde -> 2 H+ + NADPH + Succinate  (cytosol)
   Genes: WP_020409588.1 or WP_020409884.1 or WP_020410891.1

30. Arginine succinyltransferase (AST), EC 2.3.1.109
   L-Arginine + Succinyl-CoA -> CoA + H+ + N2-Succinyl-L-arginine  (cytosol)
   Genes: WP_020405661.1 or (WP_020405661.1 and WP_020405662.1)

31. Succinylarginine dihydrolase (SADH), EC 3.5.3.23
   2 H+ + 2 H2O + N2-Succinyl-L-arginine -> CO2 + 2 Ammonium + N2-Succinyl-L-ornithine  (cytosol)
   Genes: WP_020405659.1 or WP_020405663.1

32. Adenosylmethionine decarboxylase (ADMDC), EC 4.1.1.50
   S-Adenosyl-L-methionine + H+ -> S-Adenosylmethioninamine + CO2  (cytosol)
   Genes: WP_020406379.1

33. Spermidine synthase (SPMS), EC 2.5.1.16
   S-Adenosylmethioninamine + Putrescine -> 5-Methylthioadenosine + H+ + Spermidine  (cytosol)
   Genes: WP_020405896.1

34. 5  methylthioadenosine phosphorylase (MTAP), EC 2.4.2.28
   5-Methylthioadenosine + Phosphate -> Adenine + 5-Methylthio-5-deoxy-D-ribose 1-phosphate  (cytosol)
   Genes: WP_026180158.1

35. 5-methylthioribose-1-phosphate isomerase (MTRI), EC 5.3.1.23
   5-Methylthio-5-deoxy-D-ribose 1-phosphate <-> 5-Methylthio-5-deoxy-D-ribulose 1-phosphate  (cytosol)
   Genes: WP_020410379.1 or WP_020410424.1

36. 5-Methylthio-5-deoxy-D-ribulose 1-phosphate dehydratase (MDRPD), EC 4.2.1.109
   5-Methylthio-5-deoxy-D-ribulose 1-phosphate -> H2O + 2,3-diketo-5-methylthio-1-phosphopentane  (cytosol)
   Genes: WP_020408292.1

37. 2 3 diketo 5 methylthio 1 phosphopentane degradation reaction (DKMPPD2)
   3 H2O + 2,3-diketo-5-methylthio-1-phosphopentane -> Formate + 6 H+ + Phosphate + 2-keto-4-methylthiobutyrate  (cytosol)

38. Glutathionylspermidine synthetase (GSPMDS), EC 6.3.1.8, 6.3.1.9
   ATP + Reduced glutathione + Spermidine -> ADP + Glutathionylspermidine + H+ + Phosphate  (cytosol)
   Genes: WP_020407399.1

39. Glutathionylspermidine amidase (GSPMDA), EC 3.5.1.-, 3.5.1.78
   Glutathionylspermidine + H2O -> Reduced glutathione + Spermidine  (cytosol)
   Genes: WP_020407399.1

40. Aminopeptidase (pro-gly) (AMPTASEPG)
   H2O + L-Prolinylglycine -> Glycine + L-Proline  (cytosol)
   Genes: WP_020405677.1 or WP_020406619.1 or WP_020409925.1

41. Arginine decarboxylase (ARGDCpp), EC 4.1.1.19
   L-Arginine + H+ -> Agmatine + CO2  (periplasm)
   Genes: WP_020405895.1

42. Carbamoyl-phosphate synthase (glutamine-hydrolysing) (CBPS), EC 6.3.5.5
   2 ATP + L-Glutamine + H2O + Bicarbonate -> 2 ADP + Carbamoyl phosphate + L-Glutamate + 2 H+ + Phosphate  (cytosol)
   Genes: WP_020405520.1 or WP_020405521.1 or (WP_020405520.1 and WP_020405521.1)

Genes: WP_020409014.1, WP_020410655.1, WP_020409320.1, WP_020410658.1, WP_020407940.1, WP_020410657.1, WP_020405663.1, WP_020406379.1, WP_020406086.1, WP_020405677.1, WP_020406619.1, WP_020409925.1, WP_020405895.1, WP_020409970.1, WP_026180008.1, WP_020409914.1, WP_020405661.1, WP_020405662.1, WP_020405520.1, WP_020405521.1, WP_020409346.1, WP_020410881.1, WP_020410271.1, WP_020407399.1, WP_020408292.1, WP_026180158.1, WP_020410379.1, WP_020410424.1, WP_020409013.1, WP_020405779.1, WP_020406180.1, WP_020406023.1, WP_020405659.1, WP_020410496.1, WP_020405660.1, WP_020405896.1, WP_020409588.1, WP_020409884.1, WP_020410891.1, WP_020406187.1